Lipids in Rhizobium rhizogenes NBRC 13257
Subsystem of EMBL GEMs Rhizobium rhizogenes NBRC 13257, a genome-scale metabolic model of Rhizobium rhizogenes NBRC 13257. It holds 6 reactions and 5 genes.
The model file names no subsystems; reactions are grouped by the subsystem or pathway that their identifiers have in BiGG, VMH, KEGG or MetaCyc, so a group may be only a fragment of its pathway.

1. Acetyl CoA C acyltransferase  decanoyl CoA, EC 2.3.1.16
   Acetyl-CoA + Decanoyl CoA <=> 3-Oxododecanoyl-CoA + CoA  (cytosol)

2. Acetyl CoA C acyltransferase  dodecanoyl CoA
   Acetyl-CoA + Dodecanoyl CoA n C120CoA <=> 3-Oxotetradecanoyl-CoA + CoA  (cytosol)

3. Acyl CoA dehydrogenase  2 methylbutnoyl CoA, EC 1.3.99.2
   O2 + 2 2-Methylbutanoyl-CoA => 2 H2O + 2 Trans-2-Methylbut-2-enoyl-CoA  (cytosol)
   Genes: WP_012649433.1 or WP_015917666.1

4. Acyl CoA dehydrogenase  decanoyl CoA, EC 1.1.1, 1.3.99.3
   NAD+ + Decanoyl CoA <=> Trans-Dec-2-enoyl-CoA + H+ + NADH  (cytosol)
   Genes: WP_015917666.1 or WP_042477733.1

5. Acyl CoA dehydrogenase  dodecanoyl CoA
   NAD+ + Dodecanoyl CoA n C120CoA <=> H+ + NADH + Trans Dodec 2 enoyl CoA  (cytosol)
   Genes: WP_015917666.1 or WP_042477733.1

6. B-ketoacyl synthetase (n-C14:0), EC 2.3.1.41
   Acetyl-CoA + 17 H+ + 6 Malonyl-CoA + 12 NADPH => 6 CO2 + 7 CoA + 5 H2O + 12 NADP+ + Tetradecanoate (n-C14:0)  (cytosol)
   Genes: WP_034520346.1 and WP_042475513.1

Genes: WP_012649433.1, WP_015917666.1, WP_042477733.1, WP_034520346.1, WP_042475513.1